ORGLA03G0015400 targets (part 5 of 14)
Oryza glaberrima, PlantRegMap

Genes with the motif in their promoter, continued:
EPlOGLG00000022511, EPlOGLG00000022515, EPlOGLG00000022528, EPlOGLG00000022532, EPlOGLG00000022535, EPlOGLG00000022537, EPlOGLG00000022543, EPlOGLG00000022544, EPlOGLG00000022546, EPlOGLG00000022553, EPlOGLG00000022557, EPlOGLG00000022567, EPlOGLG00000022572, EPlOGLG00000022576, EPlOGLG00000022577, EPlOGLG00000022578, EPlOGLG00000022585, EPlOGLG00000022586, EPlOGLG00000022589, EPlOGLG00000022590, EPlOGLG00000022598, EPlOGLG00000022605, EPlOGLG00000022610, EPlOGLG00000022613, EPlOGLG00000022614,
EPlOGLG00000022618, EPlOGLG00000022620, EPlOGLG00000022622, EPlOGLG00000022623, EPlOGLG00000022627, EPlOGLG00000022632, EPlOGLG00000022636, EPlOGLG00000022646, EPlOGLG00000022658, EPlOGLG00000022659, EPlOGLG00000022670, EPlOGLG00000022671, EPlOGLG00000022673, EPlOGLG00000022679, EPlOGLG00000022682, EPlOGLG00000022688, EPlOGLG00000022696, EPlOGLG00000022700, EPlOGLG00000022701, EPlOGLG00000022707, EPlOGLG00000022708, EPlOGLG00000022709, EPlOGLG00000022737, EPlOGLG00000022740, EPlOGLG00000022748,
EPlOGLG00000022762, EPlOGLG00000022772, EPlOGLG00000022773, EPlOGLG00000022778, EPlOGLG00000022788, EPlOGLG00000022791, EPlOGLG00000022796, EPlOGLG00000022799, EPlOGLG00000022801, EPlOGLG00000022812, EPlOGLG00000022814, EPlOGLG00000022815, EPlOGLG00000022818, EPlOGLG00000022822, EPlOGLG00000022823, EPlOGLG00000022825, EPlOGLG00000022830, EPlOGLG00000022836, EPlOGLG00000022837, EPlOGLG00000022839, EPlOGLG00000022846, EPlOGLG00000022851, EPlOGLG00000022855, EPlOGLG00000022859, EPlOGLG00000022860,
EPlOGLG00000022866, EPlOGLG00000022871, EPlOGLG00000022876, EPlOGLG00000022878, EPlOGLG00000022880, EPlOGLG00000022883, EPlOGLG00000022884, EPlOGLG00000022894, EPlOGLG00000022903, EPlOGLG00000022913, EPlOGLG00000022914, EPlOGLG00000022933, EPlOGLG00000022937, EPlOGLG00000022938, EPlOGLG00000022941, EPlOGLG00000022943, EPlOGLG00000022945, EPlOGLG00000022953, EPlOGLG00000022957, EPlOGLG00000022958, EPlOGLG00000022966, EPlOGLG00000022968, EPlOGLG00000022970, EPlOGLG00000022972, EPlOGLG00000022973,
EPlOGLG00000022976, EPlOGLG00000022981, EPlOGLG00000022982, EPlOGLG00000022983, EPlOGLG00000022985, EPlOGLG00000022987, EPlOGLG00000022990, EPlOGLG00000022998, EPlOGLG00000023002, EPlOGLG00000023005, EPlOGLG00000023012, EPlOGLG00000023013, EPlOGLG00000023032, EPlOGLG00000023036, EPlOGLG00000023037, EPlOGLG00000023045, EPlOGLG00000023048, EPlOGLG00000023061, EPlOGLG00000023065, EPlOGLG00000023082, EPlOGLG00000023084, EPlOGLG00000023086, EPlOGLG00000023088, EPlOGLG00000023103, EPlOGLG00000023105,
EPlOGLG00000023106, EPlOGLG00000023107, EPlOGLG00000023108, EPlOGLG00000023114, EPlOGLG00000023123, EPlOGLG00000023127, EPlOGLG00000023135, EPlOGLG00000023139, EPlOGLG00000023144, EPlOGLG00000023157, EPlOGLG00000023159, EPlOGLG00000023162, EPlOGLG00000023171, EPlOGLG00000023174, EPlOGLG00000023176, EPlOGLG00000023179, EPlOGLG00000023180, EPlOGLG00000023190, EPlOGLG00000023192, EPlOGLG00000023222, EPlOGLG00000023237, EPlOGLG00000023242, EPlOGLG00000023243, EPlOGLG00000023244, EPlOGLG00000023250,
EPlOGLG00000023260, EPlOGLG00000023263, EPlOGLG00000023267, EPlOGLG00000023270, EPlOGLG00000023271, EPlOGLG00000023275, EPlOGLG00000023279, EPlOGLG00000023280, EPlOGLG00000023282, EPlOGLG00000023290, EPlOGLG00000023305, EPlOGLG00000023306, EPlOGLG00000023308, EPlOGLG00000023315, EPlOGLG00000023324, EPlOGLG00000023331, EPlOGLG00000023333, EPlOGLG00000023339, EPlOGLG00000023342, EPlOGLG00000023346, EPlOGLG00000023354, EPlOGLG00000023364, EPlOGLG00000023371, EPlOGLG00000023376, EPlOGLG00000023382,
EPlOGLG00000023395, EPlOGLG00000023405, EPlOGLG00000023411, EPlOGLG00000023413, EPlOGLG00000023422, EPlOGLG00000023425, EPlOGLG00000023430, EPlOGLG00000023431, EPlOGLG00000023437, EPlOGLG00000023438, EPlOGLG00000023443, EPlOGLG00000023445, EPlOGLG00000023447, EPlOGLG00000023448, EPlOGLG00000023455, EPlOGLG00000023456, EPlOGLG00000023460, EPlOGLG00000023469, EPlOGLG00000023470, EPlOGLG00000023473, EPlOGLG00000023476, EPlOGLG00000023482, EPlOGLG00000023483, EPlOGLG00000023484, EPlOGLG00000023485,
EPlOGLG00000023486, EPlOGLG00000023496, EPlOGLG00000023500, EPlOGLG00000023510, EPlOGLG00000023511, EPlOGLG00000023517, EPlOGLG00000023518, EPlOGLG00000023525, EPlOGLG00000023538, EPlOGLG00000023541, EPlOGLG00000023542, EPlOGLG00000023550, EPlOGLG00000023552, EPlOGLG00000023558, EPlOGLG00000023561, EPlOGLG00000023569, EPlOGLG00000023570, EPlOGLG00000023576, EPlOGLG00000023577, EPlOGLG00000023580, EPlOGLG00000023582, EPlOGLG00000023583, EPlOGLG00000023586, EPlOGLG00000023588, EPlOGLG00000023590,
EPlOGLG00000023591, EPlOGLG00000023593, EPlOGLG00000023594, EPlOGLG00000023598, EPlOGLG00000023599, EPlOGLG00000023603, EPlOGLG00000023604, EPlOGLG00000023609, EPlOGLG00000023617, EPlOGLG00000023629, EPlOGLG00000023633, EPlOGLG00000023648, EPlOGLG00000023649, EPlOGLG00000023651, EPlOGLG00000023652, EPlOGLG00000023653, EPlOGLG00000023654, EPlOGLG00000023658, EPlOGLG00000023659, EPlOGLG00000023661, EPlOGLG00000023667, EPlOGLG00000023668, EPlOGLG00000023669, EPlOGLG00000023675, EPlOGLG00000023677,
EPlOGLG00000023680, EPlOGLG00000023681, EPlOGLG00000023687, EPlOGLG00000023692, EPlOGLG00000023695, EPlOGLG00000023696, EPlOGLG00000023710, EPlOGLG00000023719, EPlOGLG00000023720, EPlOGLG00000023724, EPlOGLG00000023729, EPlOGLG00000023733, EPlOGLG00000023739, EPlOGLG00000023741, EPlOGLG00000023743, EPlOGLG00000023744, EPlOGLG00000023753, EPlOGLG00000023755, EPlOGLG00000023758, EPlOGLG00000023762, EPlOGLG00000023763, EPlOGLG00000023765, EPlOGLG00000023771, EPlOGLG00000023774, EPlOGLG00000023775,
EPlOGLG00000023778, EPlOGLG00000023779, EPlOGLG00000023782, EPlOGLG00000023784, EPlOGLG00000023790, EPlOGLG00000023792, EPlOGLG00000023796, EPlOGLG00000023797, EPlOGLG00000023799, EPlOGLG00000023800, EPlOGLG00000023802, EPlOGLG00000023803, EPlOGLG00000023804, EPlOGLG00000023805, EPlOGLG00000023806, EPlOGLG00000023807, EPlOGLG00000023808, EPlOGLG00000023810, EPlOGLG00000023812, EPlOGLG00000023813, EPlOGLG00000023814, EPlOGLG00000023816, EPlOGLG00000023817, EPlOGLG00000023818, EPlOGLG00000023819,
EPlOGLG00000023822, EPlOGLG00000023827, EPlOGLG00000023833, EPlOGLG00000023838, EPlOGLG00000023844, EPlOGLG00000023845, EPlOGLG00000023848, EPlOGLG00000023855, EPlOGLG00000023858, EPlOGLG00000023860, EPlOGLG00000023862, EPlOGLG00000023874, EPlOGLG00000023876, EPlOGLG00000023879, EPlOGLG00000023882, EPlOGLG00000023883, EPlOGLG00000023887, EPlOGLG00000023888, EPlOGLG00000023893, EPlOGLG00000023897, EPlOGLG00000023899, EPlOGLG00000023903, EPlOGLG00000023922, EPlOGLG00000023923, EPlOGLG00000023927,
EPlOGLG00000023935, EPlOGLG00000023937, EPlOGLG00000023947, EPlOGLG00000023948, EPlOGLG00000023949, EPlOGLG00000023958, EPlOGLG00000023963, EPlOGLG00000023971, EPlOGLG00000023973, EPlOGLG00000023974, EPlOGLG00000023976, EPlOGLG00000023978, EPlOGLG00000023981, EPlOGLG00000023983, EPlOGLG00000023989, EPlOGLG00000024001, EPlOGLG00000024015, EPlOGLG00000024026, EPlOGLG00000024037, EPlOGLG00000024052, EPlOGLG00000024054, EPlOGLG00000024055, EPlOGLG00000024056, EPlOGLG00000024057, EPlOGLG00000024058,
EPlOGLG00000024061, EPlOGLG00000024067, EPlOGLG00000024069, EPlOGLG00000024080, EPlOGLG00000024081, EPlOGLG00000024083, EPlOGLG00000024084, EPlOGLG00000024089, EPlOGLG00000024091, EPlOGLG00000024092, EPlOGLG00000024098, EPlOGLG00000024101, EPlOGLG00000024116, EPlOGLG00000024119, EPlOGLG00000024120, EPlOGLG00000024121, EPlOGLG00000024156, EPlOGLG00000024161, EPlOGLG00000024163, EPlOGLG00000024164, EPlOGLG00000024166, EPlOGLG00000024167, EPlOGLG00000024168, EPlOGLG00000024169, EPlOGLG00000024171,
EPlOGLG00000024173, EPlOGLG00000024179, EPlOGLG00000024181, EPlOGLG00000024200, EPlOGLG00000024201, EPlOGLG00000024202, EPlOGLG00000024203, EPlOGLG00000024212, EPlOGLG00000024215, EPlOGLG00000024219, EPlOGLG00000024222, EPlOGLG00000024229, EPlOGLG00000024232, EPlOGLG00000024236, EPlOGLG00000024245, EPlOGLG00000024251, EPlOGLG00000024252, EPlOGLG00000024262, EPlOGLG00000024263, EPlOGLG00000024265, EPlOGLG00000024268, EPlOGLG00000024294, EPlOGLG00000024295, EPlOGLG00000024307, EPlOGLG00000024315,
EPlOGLG00000024324, EPlOGLG00000024345, EPlOGLG00000024346, EPlOGLG00000024347, EPlOGLG00000024350, EPlOGLG00000024351, EPlOGLG00000024354, EPlOGLG00000024360, EPlOGLG00000024362, EPlOGLG00000024367, EPlOGLG00000024375, EPlOGLG00000024381, EPlOGLG00000024386, EPlOGLG00000024402, EPlOGLG00000024421, EPlOGLG00000024422, EPlOGLG00000024423, EPlOGLG00000024426, EPlOGLG00000024427, EPlOGLG00000024428, EPlOGLG00000024429, EPlOGLG00000024433, EPlOGLG00000024434, EPlOGLG00000024436, EPlOGLG00000024439,
EPlOGLG00000024440, EPlOGLG00000024442, EPlOGLG00000024443, EPlOGLG00000024446, EPlOGLG00000024447, EPlOGLG00000024450, EPlOGLG00000024452, EPlOGLG00000024456, EPlOGLG00000024457, EPlOGLG00000024463, EPlOGLG00000024465, EPlOGLG00000024471, EPlOGLG00000024472, EPlOGLG00000024475, EPlOGLG00000024481, EPlOGLG00000024486, EPlOGLG00000024491, EPlOGLG00000024494, EPlOGLG00000024496, EPlOGLG00000024504, EPlOGLG00000024506, EPlOGLG00000024507, EPlOGLG00000024508, EPlOGLG00000024512, EPlOGLG00000024515,
EPlOGLG00000024525, EPlOGLG00000024527, EPlOGLG00000024528, EPlOGLG00000024529, EPlOGLG00000024533, EPlOGLG00000024534, EPlOGLG00000024535, EPlOGLG00000024536, EPlOGLG00000024541, EPlOGLG00000024542, EPlOGLG00000024544, EPlOGLG00000024546, EPlOGLG00000024549, EPlOGLG00000024550, EPlOGLG00000024551, EPlOGLG00000024556, EPlOGLG00000024561, EPlOGLG00000024563, EPlOGLG00000024565, EPlOGLG00000024570, EPlOGLG00000024572, EPlOGLG00000024575, EPlOGLG00000024582, EPlOGLG00000024586, EPlOGLG00000024591,
EPlOGLG00000024592, EPlOGLG00000024603, EPlOGLG00000024616, EPlOGLG00000024618, EPlOGLG00000024621, EPlOGLG00000024622, EPlOGLG00000024626, EPlOGLG00000024628, EPlOGLG00000024635, EPlOGLG00000024636, EPlOGLG00000024637, EPlOGLG00000024645, EPlOGLG00000024647, EPlOGLG00000024650, EPlOGLG00000024660, EPlOGLG00000024673, EPlOGLG00000024683, EPlOGLG00000024690, EPlOGLG00000024697, EPlOGLG00000024699, EPlOGLG00000024705, EPlOGLG00000024710, EPlOGLG00000024713, EPlOGLG00000024730, EPlOGLG00000024732,
EPlOGLG00000024734, EPlOGLG00000024735, EPlOGLG00000024736, EPlOGLG00000024737, EPlOGLG00000024738, EPlOGLG00000024740, EPlOGLG00000024743, EPlOGLG00000024750, EPlOGLG00000024751, EPlOGLG00000024753, EPlOGLG00000024757, EPlOGLG00000024764, EPlOGLG00000024765, EPlOGLG00000024768, EPlOGLG00000024775, EPlOGLG00000024778, EPlOGLG00000024779, EPlOGLG00000024780, EPlOGLG00000024785, EPlOGLG00000024791, EPlOGLG00000024793, EPlOGLG00000024807, EPlOGLG00000024809, EPlOGLG00000024813, EPlOGLG00000024825,
EPlOGLG00000024827, EPlOGLG00000024833, EPlOGLG00000024834, EPlOGLG00000024838, EPlOGLG00000024839, EPlOGLG00000024844, EPlOGLG00000024850, EPlOGLG00000024851, EPlOGLG00000024852, EPlOGLG00000024853, EPlOGLG00000024856, EPlOGLG00000024867, EPlOGLG00000024879, EPlOGLG00000024890, EPlOGLG00000024891, EPlOGLG00000024895, EPlOGLG00000024896, EPlOGLG00000024909, EPlOGLG00000024910, EPlOGLG00000024914, EPlOGLG00000024915, EPlOGLG00000024917, EPlOGLG00000024918, EPlOGLG00000024921, EPlOGLG00000024923,
EPlOGLG00000024933, EPlOGLG00000024934, EPlOGLG00000024938, EPlOGLG00000024950, EPlOGLG00000024953, EPlOGLG00000024962, EPlOGLG00000024981, EPlOGLG00000024986, EPlOGLG00000024988, EPlOGLG00000024995, EPlOGLG00000025002, EPlOGLG00000025005, EPlOGLG00000025007, EPlOGLG00000025018, EPlOGLG00000025025, EPlOGLG00000025046, EPlOGLG00000025048, EPlOGLG00000025064, EPlOGLG00000025065, EPlOGLG00000025068, EPlOGLG00000025069, EPlOGLG00000025075, EPlOGLG00000025078, EPlOGLG00000025084, EPlOGLG00000025085,
EPlOGLG00000025087, EPlOGLG00000025088, EPlOGLG00000025092, EPlOGLG00000025093, EPlOGLG00000025107, EPlOGLG00000025108, EPlOGLG00000025111, EPlOGLG00000025112, EPlOGLG00000025119, EPlOGLG00000025124, EPlOGLG00000025125, EPlOGLG00000025129, EPlOGLG00000025145, EPlOGLG00000025155, EPlOGLG00000025156, EPlOGLG00000025157, EPlOGLG00000025160, EPlOGLG00000025175, EPlOGLG00000025179, EPlOGLG00000025180, EPlOGLG00000025181, EPlOGLG00000025183, EPlOGLG00000025200, EPlOGLG00000025206, EPlOGLG00000025220,
EPlOGLG00000025223, EPlOGLG00000025224, EPlOGLG00000025234, EPlOGLG00000025238, EPlOGLG00000025239, EPlOGLG00000025247, EPlOGLG00000025248, EPlOGLG00000025249, EPlOGLG00000025250, EPlOGLG00000025253, EPlOGLG00000025256, EPlOGLG00000025261, EPlOGLG00000025262, EPlOGLG00000025264, EPlOGLG00000025268, EPlOGLG00000025277, EPlOGLG00000025280, EPlOGLG00000025284, EPlOGLG00000025286, EPlOGLG00000025291, EPlOGLG00000025293, EPlOGLG00000025294, EPlOGLG00000025295, EPlOGLG00000025296, EPlOGLG00000025301,
EPlOGLG00000025315, EPlOGLG00000025320, EPlOGLG00000025321, EPlOGLG00000025324, EPlOGLG00000025327, EPlOGLG00000025328, EPlOGLG00000025329, EPlOGLG00000025331, EPlOGLG00000025336, EPlOGLG00000025341, EPlOGLG00000025352, EPlOGLG00000025354, EPlOGLG00000025359, EPlOGLG00000025361, EPlOGLG00000025364, EPlOGLG00000025366, EPlOGLG00000025367, EPlOGLG00000025373, EPlOGLG00000025376, EPlOGLG00000025380, EPlOGLG00000025385, EPlOGLG00000025388, EPlOGLG00000025390, EPlOGLG00000025397, EPlOGLG00000025398,
EPlOGLG00000025399, EPlOGLG00000025403, EPlOGLG00000025405, EPlOGLG00000025414, EPlOGLG00000025419, EPlOGLG00000025421, EPlOGLG00000025423, EPlOGLG00000025427, EPlOGLG00000025434, EPlOGLG00000025438, EPlOGLG00000025440, EPlOGLG00000025442, EPlOGLG00000025448, EPlOGLG00000025459, EPlOGLG00000025461, EPlOGLG00000025466, EPlOGLG00000025468, EPlOGLG00000025470, EPlOGLG00000025480, EPlOGLG00000025482, EPlOGLG00000025485, EPlOGLG00000025486, EPlOGLG00000025487, EPlOGLG00000025488, EPlOGLG00000025494,
EPlOGLG00000025497, EPlOGLG00000025500, EPlOGLG00000025501, EPlOGLG00000025504, EPlOGLG00000025506, EPlOGLG00000025521, EPlOGLG00000025525, EPlOGLG00000025530, EPlOGLG00000025537, EPlOGLG00000025539, EPlOGLG00000025540, EPlOGLG00000025546, EPlOGLG00000025551, EPlOGLG00000025565, EPlOGLG00000025569, EPlOGLG00000025570, EPlOGLG00000025571, EPlOGLG00000025573, EPlOGLG00000025578, EPlOGLG00000025583, EPlOGLG00000025588, EPlOGLG00000025589, EPlOGLG00000025592, EPlOGLG00000025606, EPlOGLG00000025608,
EPlOGLG00000025612, EPlOGLG00000025614, EPlOGLG00000025617, EPlOGLG00000025619, EPlOGLG00000025620, EPlOGLG00000025628, EPlOGLG00000025633, EPlOGLG00000025636, EPlOGLG00000025639, EPlOGLG00000025649, EPlOGLG00000025658, EPlOGLG00000025662, EPlOGLG00000025669, EPlOGLG00000025673, EPlOGLG00000025674, EPlOGLG00000025678, EPlOGLG00000025682, EPlOGLG00000025687, EPlOGLG00000025691, EPlOGLG00000025704, EPlOGLG00000025706, EPlOGLG00000025710, EPlOGLG00000025726, EPlOGLG00000025731, EPlOGLG00000025734,
EPlOGLG00000025735, EPlOGLG00000025736, EPlOGLG00000025744, EPlOGLG00000025758, EPlOGLG00000025760, EPlOGLG00000025771, EPlOGLG00000025779, EPlOGLG00000025790, EPlOGLG00000025797, EPlOGLG00000025802, EPlOGLG00000025807, EPlOGLG00000025826, EPlOGLG00000025828, EPlOGLG00000025835, EPlOGLG00000025837, EPlOGLG00000025841, EPlOGLG00000025853, EPlOGLG00000025855, EPlOGLG00000025857, EPlOGLG00000025858, EPlOGLG00000025862, EPlOGLG00000025865, EPlOGLG00000025866, EPlOGLG00000025867, EPlOGLG00000025870,
EPlOGLG00000025877, EPlOGLG00000025882, EPlOGLG00000025886, EPlOGLG00000025887, EPlOGLG00000025890, EPlOGLG00000025897, EPlOGLG00000025902, EPlOGLG00000025904, EPlOGLG00000025905, EPlOGLG00000025906, EPlOGLG00000025907, EPlOGLG00000025917, EPlOGLG00000025921, EPlOGLG00000025927, EPlOGLG00000025929, EPlOGLG00000025932, EPlOGLG00000025933, EPlOGLG00000025937, EPlOGLG00000025948, EPlOGLG00000025951, EPlOGLG00000025957, EPlOGLG00000025958, EPlOGLG00000025959, EPlOGLG00000025963, EPlOGLG00000025964,
EPlOGLG00000025965, EPlOGLG00000025966, EPlOGLG00000025967, EPlOGLG00000025973, EPlOGLG00000025974, EPlOGLG00000025975, EPlOGLG00000025976, EPlOGLG00000025985, EPlOGLG00000025988, EPlOGLG00000025990, EPlOGLG00000025997, EPlOGLG00000026000, EPlOGLG00000026003, EPlOGLG00000026009, EPlOGLG00000026011, EPlOGLG00000026012, EPlOGLG00000026013, EPlOGLG00000026016, EPlOGLG00000026021, EPlOGLG00000026024, EPlOGLG00000026049, EPlOGLG00000026050, EPlOGLG00000026055, EPlOGLG00000026062, EPlOGLG00000026075,
EPlOGLG00000026078, EPlOGLG00000026080, EPlOGLG00000026089, EPlOGLG00000026090, EPlOGLG00000026095, EPlOGLG00000026100, EPlOGLG00000026101, EPlOGLG00000026102, EPlOGLG00000026103, EPlOGLG00000026106, EPlOGLG00000026107, EPlOGLG00000026111, EPlOGLG00000026117, EPlOGLG00000026121, EPlOGLG00000026134, EPlOGLG00000026142, EPlOGLG00000026144, EPlOGLG00000026146, EPlOGLG00000026157, EPlOGLG00000026158, EPlOGLG00000026162, EPlOGLG00000026167, EPlOGLG00000026176, EPlOGLG00000026200, EPlOGLG00000026202,
EPlOGLG00000026214, EPlOGLG00000026219, EPlOGLG00000026224, EPlOGLG00000026235, EPlOGLG00000026238, EPlOGLG00000026244, EPlOGLG00000026245, EPlOGLG00000026250, EPlOGLG00000026254, EPlOGLG00000026256, EPlOGLG00000026268, EPlOGLG00000026270, EPlOGLG00000026272, EPlOGLG00000026276, EPlOGLG00000026278, EPlOGLG00000026279, EPlOGLG00000026282, EPlOGLG00000026288, EPlOGLG00000026291, EPlOGLG00000026294, EPlOGLG00000026295, EPlOGLG00000026297, EPlOGLG00000026298, EPlOGLG00000026299, EPlOGLG00000026308,
EPlOGLG00000026312, EPlOGLG00000026314, EPlOGLG00000026318, EPlOGLG00000026322, EPlOGLG00000026324, EPlOGLG00000026328, EPlOGLG00000026339, EPlOGLG00000026354, EPlOGLG00000026356, EPlOGLG00000026365, EPlOGLG00000026366, EPlOGLG00000026367, EPlOGLG00000026370, EPlOGLG00000026374, EPlOGLG00000026376, EPlOGLG00000026377, EPlOGLG00000026382, EPlOGLG00000026385, EPlOGLG00000026404, EPlOGLG00000026405, EPlOGLG00000026407, EPlOGLG00000026419, EPlOGLG00000026422, EPlOGLG00000026425, EPlOGLG00000026426,
EPlOGLG00000026429, EPlOGLG00000026438, EPlOGLG00000026440, EPlOGLG00000026442, EPlOGLG00000026446, EPlOGLG00000026447, EPlOGLG00000026453, EPlOGLG00000026457, EPlOGLG00000026470, EPlOGLG00000026471, EPlOGLG00000026476, EPlOGLG00000026480, EPlOGLG00000026482, EPlOGLG00000026488, EPlOGLG00000026491, EPlOGLG00000026492, EPlOGLG00000026500, EPlOGLG00000026508, EPlOGLG00000026510, EPlOGLG00000026529, EPlOGLG00000026531, EPlOGLG00000026533, EPlOGLG00000026535, EPlOGLG00000026547, EPlOGLG00000026551,
EPlOGLG00000026552, EPlOGLG00000026565, EPlOGLG00000026567, EPlOGLG00000026569, EPlOGLG00000026579, EPlOGLG00000026580, EPlOGLG00000026584, EPlOGLG00000026589, EPlOGLG00000026591, EPlOGLG00000026593, EPlOGLG00000026594, EPlOGLG00000026596, EPlOGLG00000026599, EPlOGLG00000026600, EPlOGLG00000026604, EPlOGLG00000026606, EPlOGLG00000026607, EPlOGLG00000026610, EPlOGLG00000026612, EPlOGLG00000026614, EPlOGLG00000026617, EPlOGLG00000026623, EPlOGLG00000026626, EPlOGLG00000026635, EPlOGLG00000026636,
EPlOGLG00000026640, EPlOGLG00000026641, EPlOGLG00000026643, EPlOGLG00000026647, EPlOGLG00000026649, EPlOGLG00000026655, EPlOGLG00000026657, EPlOGLG00000026659, EPlOGLG00000026660, EPlOGLG00000026662, EPlOGLG00000026666, EPlOGLG00000026667, EPlOGLG00000026669, EPlOGLG00000026670, EPlOGLG00000026676, EPlOGLG00000026680, EPlOGLG00000026681, EPlOGLG00000026682, EPlOGLG00000026686, EPlOGLG00000026689, EPlOGLG00000026693, EPlOGLG00000026694, EPlOGLG00000026697, EPlOGLG00000026709, EPlOGLG00000026715,
EPlOGLG00000026726, EPlOGLG00000026730, EPlOGLG00000026733, EPlOGLG00000026734, EPlOGLG00000026736, EPlOGLG00000026739, EPlOGLG00000026740, EPlOGLG00000026744, EPlOGLG00000026748, EPlOGLG00000026749, EPlOGLG00000026770, EPlOGLG00000026777, EPlOGLG00000026788, EPlOGLG00000026798, EPlOGLG00000026799, EPlOGLG00000026804, EPlOGLG00000026814, EPlOGLG00000026816, EPlOGLG00000026821, EPlOGLG00000026824, EPlOGLG00000026845, EPlOGLG00000026852, EPlOGLG00000026854, EPlOGLG00000026856, EPlOGLG00000026857,
EPlOGLG00000026858, EPlOGLG00000026860, EPlOGLG00000026865, EPlOGLG00000026880, EPlOGLG00000026881, EPlOGLG00000026883, EPlOGLG00000026886, EPlOGLG00000026887, EPlOGLG00000026889, EPlOGLG00000026893, EPlOGLG00000026894, EPlOGLG00000026909, EPlOGLG00000026911, EPlOGLG00000026914, EPlOGLG00000026917, EPlOGLG00000026929, EPlOGLG00000026932, EPlOGLG00000026936, EPlOGLG00000026937, EPlOGLG00000026940, EPlOGLG00000026942, EPlOGLG00000026949, EPlOGLG00000026950, EPlOGLG00000026952, EPlOGLG00000026965,
EPlOGLG00000026976, EPlOGLG00000026983, EPlOGLG00000026991, EPlOGLG00000026999, EPlOGLG00000027019, EPlOGLG00000027024, EPlOGLG00000027026, EPlOGLG00000027028, EPlOGLG00000027032, EPlOGLG00000027034, EPlOGLG00000027040, EPlOGLG00000027043, EPlOGLG00000027048, EPlOGLG00000027049, EPlOGLG00000027050, EPlOGLG00000027053, EPlOGLG00000027055, EPlOGLG00000027057, EPlOGLG00000027059, EPlOGLG00000027065, EPlOGLG00000027067, EPlOGLG00000027069, EPlOGLG00000027070, EPlOGLG00000027071, EPlOGLG00000027073,
EPlOGLG00000027074, EPlOGLG00000027077, EPlOGLG00000027081, EPlOGLG00000027084, EPlOGLG00000027087, EPlOGLG00000027090, EPlOGLG00000027091, EPlOGLG00000027094, EPlOGLG00000027096, EPlOGLG00000027101, EPlOGLG00000027110, EPlOGLG00000027112, EPlOGLG00000027118, EPlOGLG00000027124, EPlOGLG00000027125, EPlOGLG00000027127, EPlOGLG00000027131, EPlOGLG00000027132, EPlOGLG00000027137, EPlOGLG00000027139, EPlOGLG00000027141, EPlOGLG00000027144, EPlOGLG00000027146, EPlOGLG00000027149, EPlOGLG00000027150,
EPlOGLG00000027151, EPlOGLG00000027152, EPlOGLG00000027164, EPlOGLG00000027166, EPlOGLG00000027168, EPlOGLG00000027174, EPlOGLG00000027176, EPlOGLG00000027184, EPlOGLG00000027185, EPlOGLG00000027189, EPlOGLG00000027193, EPlOGLG00000027194, EPlOGLG00000027197, EPlOGLG00000027198, EPlOGLG00000027201, EPlOGLG00000027211, EPlOGLG00000027213, EPlOGLG00000027220, EPlOGLG00000027226, EPlOGLG00000027227, EPlOGLG00000027230, EPlOGLG00000027235, EPlOGLG00000027237, EPlOGLG00000027239, EPlOGLG00000027247,
EPlOGLG00000027252, EPlOGLG00000027267, EPlOGLG00000027271, EPlOGLG00000027273, EPlOGLG00000027275, EPlOGLG00000027278, EPlOGLG00000027283, EPlOGLG00000027294, EPlOGLG00000027302, EPlOGLG00000027306, EPlOGLG00000027320, EPlOGLG00000027325, EPlOGLG00000027326, EPlOGLG00000027327, EPlOGLG00000027331, EPlOGLG00000027336, EPlOGLG00000027341, EPlOGLG00000027348, EPlOGLG00000027352, EPlOGLG00000027355, EPlOGLG00000027370, EPlOGLG00000027371, EPlOGLG00000027372, EPlOGLG00000027376, EPlOGLG00000027381,
EPlOGLG00000027383, EPlOGLG00000027388, EPlOGLG00000027389, EPlOGLG00000027394, EPlOGLG00000027401, EPlOGLG00000027405, EPlOGLG00000027416, EPlOGLG00000027419, EPlOGLG00000027420, EPlOGLG00000027436, EPlOGLG00000027451, EPlOGLG00000027462, EPlOGLG00000027468, EPlOGLG00000027469, EPlOGLG00000027473, EPlOGLG00000027491, EPlOGLG00000027495, EPlOGLG00000027496, EPlOGLG00000027505, EPlOGLG00000027508, EPlOGLG00000027512, EPlOGLG00000027516, EPlOGLG00000027523, EPlOGLG00000027525, EPlOGLG00000027530,
EPlOGLG00000027544, EPlOGLG00000027550, EPlOGLG00000027558, EPlOGLG00000027564, EPlOGLG00000027568, EPlOGLG00000027569, EPlOGLG00000027570, EPlOGLG00000027586, EPlOGLG00000027596, EPlOGLG00000027600, EPlOGLG00000027608, EPlOGLG00000027609, EPlOGLG00000027610, EPlOGLG00000027611, EPlOGLG00000027613, EPlOGLG00000027616, EPlOGLG00000027617, EPlOGLG00000027618, EPlOGLG00000027624, EPlOGLG00000027630, EPlOGLG00000027634, EPlOGLG00000027637, EPlOGLG00000027641, EPlOGLG00000027642, EPlOGLG00000027646,
EPlOGLG00000027647, EPlOGLG00000027648, EPlOGLG00000027653, EPlOGLG00000027654, EPlOGLG00000027655, EPlOGLG00000027656, EPlOGLG00000027669, EPlOGLG00000027691, EPlOGLG00000027697, EPlOGLG00000027702, EPlOGLG00000027704, EPlOGLG00000027705, EPlOGLG00000027708, EPlOGLG00000027714, EPlOGLG00000027716, EPlOGLG00000027720, EPlOGLG00000027723, EPlOGLG00000027725, EPlOGLG00000027727, EPlOGLG00000027729, EPlOGLG00000027748, EPlOGLG00000027752, EPlOGLG00000027756, EPlOGLG00000027765, EPlOGLG00000027780,
EPlOGLG00000027794, EPlOGLG00000027801, EPlOGLG00000027807, EPlOGLG00000027808, EPlOGLG00000027809, EPlOGLG00000027814, EPlOGLG00000027817, EPlOGLG00000027819, EPlOGLG00000027827, EPlOGLG00000027829, EPlOGLG00000027830, EPlOGLG00000027833, EPlOGLG00000027845, EPlOGLG00000027848, EPlOGLG00000027850, EPlOGLG00000027851, EPlOGLG00000027852, EPlOGLG00000027859, EPlOGLG00000027860, EPlOGLG00000027862, EPlOGLG00000027867, EPlOGLG00000027868, EPlOGLG00000027869, EPlOGLG00000027877, EPlOGLG00000027889,
EPlOGLG00000027892, EPlOGLG00000027897, EPlOGLG00000027905, EPlOGLG00000027916, EPlOGLG00000027917, EPlOGLG00000027923, EPlOGLG00000027935, EPlOGLG00000027937, EPlOGLG00000027942, EPlOGLG00000027943, EPlOGLG00000027948, EPlOGLG00000027953, EPlOGLG00000027955, EPlOGLG00000027956, EPlOGLG00000027961, EPlOGLG00000027962, EPlOGLG00000027971, EPlOGLG00000027975, EPlOGLG00000027979, EPlOGLG00000027986, EPlOGLG00000027989, EPlOGLG00000027995, EPlOGLG00000027996, EPlOGLG00000027997, EPlOGLG00000027999,
EPlOGLG00000028001, EPlOGLG00000028011, EPlOGLG00000028014, EPlOGLG00000028016, EPlOGLG00000028017, EPlOGLG00000028018, EPlOGLG00000028019, EPlOGLG00000028020, EPlOGLG00000028022, EPlOGLG00000028023, EPlOGLG00000028029, EPlOGLG00000028031, EPlOGLG00000028043, EPlOGLG00000028054, EPlOGLG00000028057, EPlOGLG00000028058, EPlOGLG00000028064, EPlOGLG00000028065, EPlOGLG00000028067, EPlOGLG00000028076, EPlOGLG00000028078, EPlOGLG00000028083, EPlOGLG00000028086, EPlOGLG00000028093, EPlOGLG00000028096,
EPlOGLG00000028097, EPlOGLG00000028101, EPlOGLG00000028105, EPlOGLG00000028106, EPlOGLG00000028116, EPlOGLG00000028119, EPlOGLG00000028122, EPlOGLG00000028125, EPlOGLG00000028130, EPlOGLG00000028132, EPlOGLG00000028133, EPlOGLG00000028135, EPlOGLG00000028138, EPlOGLG00000028142, EPlOGLG00000028144, EPlOGLG00000028151, EPlOGLG00000028160, EPlOGLG00000028162, EPlOGLG00000028167, EPlOGLG00000028169, EPlOGLG00000028176, EPlOGLG00000028185, EPlOGLG00000028193, EPlOGLG00000028195, EPlOGLG00000028197,
EPlOGLG00000028202, EPlOGLG00000028204, EPlOGLG00000028207, EPlOGLG00000028209, EPlOGLG00000028214, EPlOGLG00000028217, EPlOGLG00000028219, EPlOGLG00000028222, EPlOGLG00000028234, EPlOGLG00000028237, EPlOGLG00000028257, EPlOGLG00000028266, EPlOGLG00000028267, EPlOGLG00000028270, EPlOGLG00000028271, EPlOGLG00000028273, EPlOGLG00000028275, EPlOGLG00000028282, EPlOGLG00000028283, EPlOGLG00000028286, EPlOGLG00000028292, EPlOGLG00000028294, EPlOGLG00000028303, EPlOGLG00000028304, EPlOGLG00000028316
